MapMan bin: Protein biosynthesis > ribosome biogenesis > large ribosomal subunit (LSU) > LSU proteome > component RPL13
Species: Eragrostis curvula
Database: MapMan bin assignment (PLAZA 5.0)
Identifier: 17.1.2.1.13
Parent bin: Protein biosynthesis > ribosome biogenesis > large ribosomal subunit (LSU) > LSU proteome

Genes assigned to this bin (3):
- EJB05_09373
- EJB05_46758
- EJB05_57766
